# 1,6-Anhydro-N-acetylmuramic Acid Recycling (SMP0478686, PW500471)

Organism: Fusobacterium periodonticum 1_1_41FAA
Category: Metabolite Pathway / Metabolic
Propagated by homology from SMP0002076

## Description
Most bacteria, including Escherichia coli, are composed of murein which protects and stabilizes the cell wall. Over half of the murein is broken down by Escherichia coli and recycled for the next generation. The main muropeptide is GlcNAc-anhydro-N-acetylmuramic acid (anhMurNAc)-l-Ala-γ-d-Glu-meso-Dap-d-Ala which enters the cytoplasm by AmpG protein. The peptide is then released from the muropeptide. 1,6-Anhydro-N-acetylmuramic acid (anhMurNAc) is recycled by its conversion to N-acetylglucosamine-phosphate (GlcNAc-P). The sugar is phosphorylated by anhydro-N-acetylmuramic acid kinase (AnmK) to produce MurNAc-P. Etherase cleaves MurNAc-P to produce N-acetyl-D-glucosamine 6-phosphate. The product can undergo further degradation or be recycled into peptidoglycan monomers. The pathway's final product is a peptidoglycan biosynthesis precursor, UDP-N-acetyl-α-D-muramate. The enzyme muropeptide ligase (mpl), attaches the recovered Ala-Glu-DAP tripeptide to the precursor UDP-N-acetyl-α-D-muramate to return to the peptide to the peptidoglycan biosynthetic pathway to synthesize the cell wall.

## Reactions among these elements
1. N-Acetyl-D-Glucosamine 6-Phosphate + Water => D-glucosamine 6-phosphate + Acetic acid; catalysed by N-acetylglucosamine-6-phosphate deacetylase
2. D-glucosamine 6-phosphate <=> Glucosamine-1P; catalysed by phosphoglucosamine mutase

## Proteins
Bifunctional protein glmU; N-acetylmuramoyl-L-alanine amidase; Glutamine--fructose-6-phosphate aminotransferase [isomerizing]; N-acetylglucosamine-6-phosphate deacetylase; Phosphoglucosamine mutase

## Genes in the diagram
glmU, HMPREF0400_01896

## Compounds and other labels in the diagram
1,6-anhydro-N-acetyl-β-muramate; Acetic acid; Acetyl-CoA; Adenosine diphosphate; Adenosine triphosphate; Coenzyme A; D-glucosamine 6-phosphate; D-Lactic acid; diphosphate; GlcNAc-1,6-anhMurNAc-L-Ala-?-D-Glu-DAP-D-Ala; Glucosamine-1P; Hydrogen Ion; L-Ala-γ-D-Glu-DAP-D-Ala; Lipopolysaccharide; N-Acetyl-D-glucosamine; N-Acetyl-D-Glucosamine 6-Phosphate; N-Acetyl-glucosamine 1-phosphate; N-acetyl-β-D-glucosamine(anhydrous)-N-acetylmuramate; N-Acetylmuramate 6-phosphate; Protein; Uridine diphosphate-N-acetylglucosamine; Uridine triphosphate; Water